Organism: Streptococcus rubneri. Proteins placed by automatic annotation (unreviewed entries).

Sub-pathway: 7,8-dihydroneopterin triphosphate from GTP
Step 1 of 1: GTP cyclohydrolase I (EC 3.5.4.16). Genes: folE (E5S68_08445, A0A4Z1DSZ1)
  GTP + H2O = 7,8-dihydroneopterin 3'-triphosphate + formate + H(+) [RHEA:17473]

Pathway: 7,8-dihydroneopterin triphosphate biosynthesis (cofactor biosynthesis) in Streptococcus rubneri.
